MapMan bin: Vesicle trafficking > Coat protein I (COPI) coatomer machinery > ARF-GTPase guanyl-nucleotide exchange factor (ARF-GEF) activities > BIG-type ARF-GEF factor
Species: Galdieria sulphuraria
Database: MapMan bin assignment (Mercator4 X4, Ensembl Plants 39)
Identifier: 22.3.3.2
Parent bin: Vesicle trafficking > Coat protein I (COPI) coatomer machinery > ARF-GTPase guanyl-nucleotide exchange factor (ARF-GEF) activities

Genes assigned to this bin (1):
- Gasu_38230 (guanine nucleotide exchange family protein)
